Asparagine biosynthesis in Citrobacter freundii CFNIH1

Genome GCA_000648515.1 (Gammaproteobacteria); 2 of 2 orthologous groups present.

- AsnA, Asparagine synthetase A (COG2502; EC 6.3.1.1): CFNIH1_06765 (AHY11228.1, 330 aa)
- AsnB, Asparagine synthetase B (glutamine-hydrolyzing) (COG0367; EC 6.3.5.4): CFNIH1_13475 (AHY12487.1, 554 aa)
